Prrg3
Organism: Mus musculus (translated from human by orthology)
Evidence: text mining, prediction, high-throughput screens or automatic expansion of pathway diagrams; not curated as such by hand
Identifier: Q6PAQ9
Protein name: Transmembrane gamma-carboxyglutamic acid protein 3

Text-mined or predicted regulation:
Transcription factors without a cited paper, each regulates transcription of Prrg3: Ctcf, Esr1 [PAZAR, DoRothEA confidence D]; E2f1, E2f2 [RegNetwork, TRED, DoRothEA confidence D]